Organism: Homo sapiens
Evidence: text mining, prediction, high-throughput screens or automatic expansion of pathway diagrams; not curated as such by hand

Text-mined or predicted regulation:
Transcription factors without a cited paper, each regulates transcription of [this gene product]: CTCF, E2F1, EGR1, ETS1, FOS, GATA3, TFAP2C [PAZAR, DoRothEA confidence D]

Target: LINC01548
Identifier: A6NM66
Protein name: Uncharacterized protein encoded by LINC01548